Tyrosine, Tryptophan, and Phenylalanine Metabolism in Faecalibaculum rodentium Alo17
Subsystem of EMBL GEMs Faecalibaculum rodentium Alo17, a genome-scale metabolic model of Faecalibaculum rodentium Alo17. It holds 20 reactions and 22 genes.
The model file names no subsystems; reactions are grouped by the subsystem or pathway that their identifiers have in BiGG, VMH, KEGG or MetaCyc, so a group may be only a fragment of its pathway.

1. 3-deoxy-D-arabino-heptulosonate 7-phosphate synthetase, EC 2.5.1.54
   D-Erythrose 4-phosphate + H2O + Phosphoenolpyruvate -> 2-Dehydro-3-deoxy-D-arabino-heptonate 7-phosphate + Phosphate  (cytosol)
   Genes: aalo17_RS01620 [WP_067554715_1] or aroF [WP_067556408_1]

2. 3-dehydroquinate synthase, EC 4.2.3.4
   2-Dehydro-3-deoxy-D-arabino-heptonate 7-phosphate -> 3-Dehydroquinate + Phosphate  (cytosol)
   Genes: aroB [WP_067559686_1]

3. 3-dehydroquinate dehydratase, irreversible, EC 4.2.1.10
   3-Dehydroquinate -> 3-Dehydroshikimate + H2O  (cytosol)
   Genes: aalo17_RS05135 [WP_067556415_1]

4. Shikimate dehydrogenase, EC 1.1.1.282
   3-Dehydroshikimate + H+ + NADPH <-> NADP+ + Shikimate  (cytosol)
   Genes: aalo17_RS05130 [WP_067556411_1]

5. Shikimate kinase, EC 2.7.1.71
   ATP + Shikimate -> ADP + H+ + Shikimate 5-phosphate  (cytosol)

6. 3-phosphoshikimate 1-carboxyvinyltransferase, EC 2.5.1.19
   Phosphoenolpyruvate + Shikimate 5-phosphate <-> 5-O-(1-Carboxyvinyl)-3-phosphoshikimate + Phosphate  (cytosol)
   Genes: aroA [WP_067559689_1]

7. Chorismate synthase, EC 4.2.3.5
   5-O-(1-Carboxyvinyl)-3-phosphoshikimate -> Chorismate + Phosphate  (cytosol)
   Genes: aroC [WP_082743410_1]

8. Anthranilate synthase, EC 4.1.3.27
   Chorismate + L-Glutamine -> Anthranilate + L-Glutamate + H+ + Pyruvate  (cytosol)
   Genes: aalo17_RS08595 [WP_067558280_1] or aalo17_RS00835 [WP_067560023_1] or aalo17_RS00840 [WP_082743157_1] or (aalo17_RS00835 [WP_067560023_1] and aalo17_RS00840 [WP_082743157_1])

9. Anthranilate phosphoribosyltransferase, EC 2.4.2.18
   Anthranilate + 5-Phospho-alpha-D-ribose 1-diphosphate -> Diphosphate + N-(5-Phospho-D-ribosyl)anthranilate  (cytosol)
   Genes: trpD [WP_067554298_1] or aalo17_RS00840 [WP_082743157_1]

10. Phosphoribosylanthranilate isomerase (irreversible), EC 5.3.1.24
   N-(5-Phospho-D-ribosyl)anthranilate -> 1-(2-Carboxyphenylamino)-1-deoxy-D-ribulose 5-phosphate  (cytosol)
   Genes: WP_082743428.1

11. Indole-3-glycerol-phosphate synthase, EC 4.1.1.48
   1-(2-Carboxyphenylamino)-1-deoxy-D-ribulose 5-phosphate + H+ -> C'-(3-Indolyl)-glycerol 3-phosphate + CO2 + H2O  (cytosol)
   Genes: trpC [WP_067560025_1]

12. Tryptophan synthase (indoleglycerol phosphate), EC 4.2.1.20
   C'-(3-Indolyl)-glycerol 3-phosphate + L-Serine -> Glyceraldehyde 3-phosphate + H2O + L-Tryptophan  (cytosol)
   Genes: trpB [WP_067554303_1] and trpA [WP_067554306_1]

13. Tryptophan synthase (indoleglycerol phosphate), EC 4.2.1.20
   C'-(3-Indolyl)-glycerol 3-phosphate -> Glyceraldehyde 3-phosphate + Indole  (cytosol)
   Genes: trpA [WP_067554306_1]

14. Tryptophan synthase (indole), EC 4.2.1.20
   Indole + L-Serine -> H2O + L-Tryptophan  (cytosol)
   Genes: trpB [WP_067554303_1]

15. Phenylalanine transaminase, EC 2.6.1.9
   2-Oxoglutarate + L-Phenylalanine <-> L-Glutamate + Phenylpyruvate  (cytosol)
   Genes: aalo17_RS01820 [WP_067554819_1] or aalo17_RS06295 [WP_067557047_1] or aalo17_RS07600 [WP_067557727_1] or aalo17_RS12210 [WP_067560305_1]

16. Tyrosine transaminase, EC 2.6.1.1, 2.6.1.5, 2.6.1.57
   2-Oxoglutarate + L-Tyrosine <-> 3-(4-Hydroxyphenyl)pyruvate + L-Glutamate  (cytosol)
   Genes: aalo17_RS01820 [WP_067554819_1] or aalo17_RS06295 [WP_067557047_1] or aalo17_RS07600 [WP_067557727_1] or aalo17_RS12210 [WP_067560305_1]

17. Chorismate mutase, EC 5.4.99.5
   Chorismate -> Prephenate  (cytosol)
   Genes: aroF [WP_067556408_1] or aalo17_RS07850 [WP_067557867_1] or aalo17_RS11415 [WP_067559683_1]

18. Prephenate dehydrogenase, EC 1.3.1.12
   NAD+ + Prephenate -> 3-(4-Hydroxyphenyl)pyruvate + CO2 + NADH  (cytosol)
   Genes: WP_082743464.1

19. Prephenate dehydratase, EC 4.2.1.91
   H+ + Prephenate -> CO2 + H2O + Phenylpyruvate  (cytosol)
   Genes: aalo17_RS11415 [WP_067559683_1]

20. Indole 3 pyruvate decarboxylase, EC 4.1.1.74
   H+ + Indolepyruvate <-> CO2 + Indole 3 acetaldehyde  (cytosol)

Genes: trpD, aalo17_RS00840, aalo17_RS08595, aalo17_RS00835, aroF, aalo17_RS07850, aalo17_RS11415, aroC, aalo17_RS01620, aroB, aalo17_RS05135, trpC, aalo17_RS01820, aalo17_RS06295, aalo17_RS07600, aalo17_RS12210, WP_082743464.1, WP_082743428.1, aroA, aalo17_RS05130, trpB, trpA